# LOC101500047 targets

Organism: Cicer arietinum
Source: PlantRegMap
Method: promoter scan with the factor's binding motif, no further support

Genes with the motif in their promoter (125):
LOC101488565, LOC101488641, LOC101488901, LOC101490013, LOC101490351, LOC101491365, LOC101491483, LOC101491577, LOC101491743, LOC101492466, LOC101492759, LOC101493545, LOC101493637, LOC101493852, LOC101494055, LOC101494844, LOC101494875, LOC101494996, LOC101495238, LOC101495252, LOC101495385, LOC101495504, LOC101496136, LOC101496472, LOC101496668,
LOC101496946, LOC101497568, LOC101497742, LOC101498368, LOC101498705, LOC101498709, LOC101498712, LOC101499007, LOC101499601, LOC101499615, LOC101499632, LOC101499695, LOC101499764, LOC101500203, LOC101500237, LOC101500466, LOC101500555, LOC101500775, LOC101500790, LOC101500868, LOC101500895, LOC101501234, LOC101501854, LOC101501857, LOC101501931,
LOC101502095, LOC101503021, LOC101503366, LOC101503488, LOC101503772, LOC101504127, LOC101504303, LOC101504389, LOC101504469, LOC101504550, LOC101504574, LOC101504678, LOC101504793, LOC101505172, LOC101505500, LOC101505550, LOC101505566, LOC101505938, LOC101506065, LOC101506149, LOC101506206, LOC101506534, LOC101506890, LOC101506902, LOC101507336,
LOC101507426, LOC101507580, LOC101507581, LOC101507618, LOC101507888, LOC101507891, LOC101507896, LOC101507941, LOC101507946, LOC101507983, LOC101508473, LOC101509012, LOC101509544, LOC101510148, LOC101510160, LOC101510611, LOC101510690, LOC101511052, LOC101511486, LOC101511802, LOC101511984, LOC101511985, LOC101512395, LOC101512729, LOC101512809,
LOC101512998, LOC101513002, LOC101513092, LOC101513250, LOC101513618, LOC101514095, LOC101514207, LOC101514428, LOC101514477, LOC101515005, LOC101515093, LOC105851737, LOC105851762, LOC105851948, LOC105852034, LOC105852191, LOC105852409, LOC105852519, LOC105852811, LOC105853027, LOC105853101, psbD, TRNAG-CCC, TRNAL-CAA, ycf1

Product: myb family transcription factor EFM
